# Novobiocin biosynthesis - Rickettsiales bacterium Ac37b
KEGG pathway rbt00401
Organism: Rickettsiales bacterium Ac37b (Prokaryotes > Bacteria > Alphaproteobacteria > unclassified Rickettsiales)
Derived from the reference map by orthology, which does not show that the pathway is active here.
Class: Metabolism > Biosynthesis of other secondary metabolites

Reactions:
- L-Tyrosine <=> 3-(4-Hydroxyphenyl)pyruvate. L-Tyrosine + 2-Oxoglutarate <=> 3-(4-Hydroxyphenyl)pyruvate + L-Glutamate (R00734, EC 2.6.1.1, 2.6.1.9). Catalysed by aspartate aminotransferase: NOVO_04030; histidinol-phosphate aminotransferase: hisC2 (NOVO_01090).
